MapMan bin: Solute transport > channels > calcium-permeable channel (OSCA)
Species: Schrenkiella parvula
Database: MapMan bin assignment (PLAZA 5.0)
Identifier: 24.3.7
Parent bin: Solute transport > channels

Genes assigned to this bin (15):
Sp1g08740 Sp1g10650 Sp1g26200 Sp1g27760 Sp2g02300 Sp2g05100 Sp3g01010 Sp3g19640 Sp5g07910 Sp5g24510 Sp6g02940 Sp6g04510 Sp7g13630 Sp7g20270 Sp7g33650
